Organism: Oryza brachyantha
Source: MapMan bin assignment (PLAZA 5.0)

Genes assigned to this bin (2):
- LOC102717159 (glutathione gamma-glutamylcysteinyltransferase 1-like)
- OB05G24460

MapMan bin: External stimuli response > toxic compounds > arsenic > glutathione-mediated detoxification > phytochelatin synthase (PCS)
Identifier: 26.7.2.3.1
Parent bin: External stimuli response > toxic compounds > arsenic > glutathione-mediated detoxification
